EMBL GEMs Solitalea canadensis DSM 3403: Amino Acid Metabolism
Organism: Solitalea canadensis DSM 3403
3 reactions and 3 genes.
The model file names no subsystems; reactions are grouped by the subsystem or pathway that their identifiers have in BiGG, VMH, KEGG or MetaCyc, so a group may be only a fragment of its pathway.

reaction | equation | compartment | EC | gene rule | PMID
ALAD_L: L-alanine dehydrogenase | L-Alanine + H2O + NAD+ => H+ + NADH + Ammonium + Pyruvate | cytosol | 1.4.1.1 | WP_014682203.1 or WP_042479396.1 | -
ORNTAC: Ornithine transacetylase | N2-Acetyl-L-ornithine + L-Glutamate <=> N-Acetyl-L-glutamate + Ornithine | cytosol | 2.3.1.35 | WP_014682308.1 | -
STPT1: Phosphoserine:homoserine phosphotransferase | L-Homoserine + O-Phospho-L-serine => O-Phospho-L-homoserine + L-Serine | cytosol | - | - | -

Genes: WP_014682203.1, WP_042479396.1, WP_014682308.1